# Citrate cycle (TCA cycle) - Streptomyces laurentii
KEGG pathway slau00020
Organism: Streptomyces laurentii (Prokaryotes > Bacteria > Actinomycetota > Streptomyces)
The steps and any description are KEGG's general ones. This genome's genes are matched to them by orthology.
Class: Metabolism > Carbohydrate metabolism

The citrate cycle (TCA cycle, Krebs cycle) is an important aerobic pathway for the final steps of the oxidation of carbohydrates and fatty acids. The cycle starts with acetyl-CoA, the activated form of acetate, derived from glycolysis and pyruvate oxidation for carbohydrates and from beta oxidation of fatty acids. The two-carbon acetyl group in acetyl-CoA is transferred to the four-carbon compound of oxaloacetate to form the six-carbon compound of citrate. In a series of reactions two carbons in citrate are oxidized to CO2 and the reaction pathway supplies NADH for use in the oxidative phosphorylation and other metabolic processes. The pathway also supplies important precursor metabolites including 2-oxoglutarate. At the end of the cycle the remaining four-carbon part is transformed back to oxaloacetate. According to the genome sequence data, many organisms seem to lack genes for the full cycle, but contain genes for specific segments.

Citrate cycle (TCA cycle, Krebs cycle) (module M00009, complete in this genome):
1. Acetyl-CoA + Oxaloacetate <=> Citrate. Citrate + CoA <=> Acetyl-CoA + H2O + Oxaloacetate (R00351, EC 2.3.3.1). Catalysed by citrate synthase: SLA_2494, SLA_4307.
2. Citrate <=> Isocitrate. Citrate <=> cis-Aconitate + H2O (R01325, EC 4.2.1.3). Catalysed by aconitate hydratase A / 2-methylisocitrate dehydratase: SLA_5873. Then: Isocitrate <=> cis-Aconitate + H2O (R01900, EC 4.2.1.3). Catalysed by aconitate hydratase A / 2-methylisocitrate dehydratase: SLA_5873. Alternatively: Citrate <=> Isocitrate (R01324, EC 4.2.1.3). Catalysed by aconitate hydratase A / 2-methylisocitrate dehydratase: SLA_5873.
3. Isocitrate => 2-Oxoglutarate. Isocitrate + NADP+ <=> Oxalosuccinate + NADPH + H+ (R01899, EC 1.1.1.42). Catalysed by isocitrate dehydrogenase: SLA_0331. Then: Oxalosuccinate <=> 2-Oxoglutarate + CO2 (R00268, EC 1.1.1.42). Catalysed by isocitrate dehydrogenase: SLA_0331. Alternatively: Isocitrate + NADP+ <=> 2-Oxoglutarate + CO2 + NADPH + H+ (R00267, EC 1.1.1.42). Catalysed by isocitrate dehydrogenase: SLA_0331.
4. 2-Oxoglutarate + Enzyme N6-(lipoyl)lysine => [Dihydrolipoyllysine-residue succinyltransferase] S-succinyldihydrolipoyllysine. 2-Oxoglutarate + Thiamin diphosphate <=> 3-Carboxy-1-hydroxypropyl-ThPP + CO2 (R00621, EC 1.2.4.2). Catalysed by multifunctional 2-oxoglutarate metabolism enzyme: SLA_5118. Then: 3-Carboxy-1-hydroxypropyl-ThPP + Enzyme N6-(lipoyl)lysine <=> [Dihydrolipoyllysine-residue succinyltransferase] S-succinyldihydrolipoyllysine + Thiamin diphosphate (R03316, EC 1.2.4.2). Catalysed by multifunctional 2-oxoglutarate metabolism enzyme: SLA_5118. Alternatively: 2-Oxoglutarate + Enzyme N6-(lipoyl)lysine <=> [Dihydrolipoyllysine-residue succinyltransferase] S-succinyldihydrolipoyllysine + CO2 (R01700, EC 1.2.4.2). Catalysed by multifunctional 2-oxoglutarate metabolism enzyme: SLA_5118.
5. [Dihydrolipoyllysine-residue succinyltransferase] S-succinyldihydrolipoyllysine <=> Succinyl-CoA + Enzyme N6-(dihydrolipoyl)lysine. Succinyl-CoA + Enzyme N6-(dihydrolipoyl)lysine <=> CoA + [Dihydrolipoyllysine-residue succinyltransferase] S-succinyldihydrolipoyllysine (R02570, EC 2.3.1.61). Catalysed by multifunctional 2-oxoglutarate metabolism enzyme: SLA_5118.
6. Enzyme N6-(dihydrolipoyl)lysine <=> Enzyme N6-(lipoyl)lysine. Enzyme N6-(dihydrolipoyl)lysine + NAD+ <=> Enzyme N6-(lipoyl)lysine + NADH + H+ (R07618, EC 1.8.1.4). Catalysed by dihydrolipoyl dehydrogenase: SLA_1771, SLA_3757.
  Alternative to steps 4-5: 2-Oxoglutarate <=> Succinyl-CoA. 2 Reduced ferredoxin + Succinyl-CoA + CO2 + 2 H+ <=> 2 Oxidized ferredoxin + 2-Oxoglutarate + CoA (R01197, EC 1.2.7.11, 1.2.7.3). Catalysed by 2-oxoglutarate/2-oxoacid ferredoxin oxidoreductase subunit alpha: SLA_3069, SLA_4469; 2-oxoglutarate/2-oxoacid ferredoxin oxidoreductase subunit beta: SLA_3068, SLA_4468.
7. Succinyl-CoA <=> Succinate. ATP + Succinate + CoA <=> ADP + Orthophosphate + Succinyl-CoA (R00405, EC 6.2.1.5). Catalysed by succinyl-CoA synthetase alpha subunit: SLA_4671; succinyl-CoA synthetase beta subunit: SLA_4670.
8. Succinate <=> Fumarate. Quinone + Succinate <=> Hydroquinone + Fumarate (R02164, EC 1.3.5.1). Catalysed by succinate dehydrogenase flavoprotein subunit: SLA_4717, SLA_6633; succinate dehydrogenase iron-sulfur subunit: SLA_4716, SLA_6634; succinate dehydrogenase cytochrome b subunit: SLA_6632; succinate dehydrogenase membrane anchor subunit: SLA_4718.
9. Fumarate <=> (S)-Malate. (S)-Malate <=> Fumarate + H2O (R01082, EC 4.2.1.2). Catalysed by fumarate hydratase, class I: SLA_4899; fumarate hydratase, class II: SLA_4895.
10. (S)-Malate <=> Oxaloacetate. (S)-Malate + NAD+ <=> Oxaloacetate + NADH + H+ (R00342, EC 1.1.1.37). Catalysed by malate dehydrogenase: SLA_4685.

Pyruvate oxidation, pyruvate => acetyl-CoA (module M00307, complete in this genome):
1. Pyruvate + Thiamin diphosphate => 2-(alpha-Hydroxyethyl)thiamine diphosphate. Pyruvate + Thiamin diphosphate <=> 2-(alpha-Hydroxyethyl)thiamine diphosphate + CO2 (R00014, EC 1.2.4.1). Catalysed by pyruvate dehydrogenase E1 component: SLA_1776, SLA_1992.
2. 2-(alpha-Hydroxyethyl)thiamine diphosphate + Enzyme N6-(lipoyl)lysine <=> [Dihydrolipoyllysine-residue acetyltransferase] S-acetyldihydrolipoyllysine + Thiamin diphosphate (R03270, EC 1.2.4.1). Catalysed by pyruvate dehydrogenase E1 component: SLA_1776, SLA_1992.
3. [Dihydrolipoyllysine-residue acetyltransferase] S-acetyldihydrolipoyllysine <=> Acetyl-CoA + Enzyme N6-(dihydrolipoyl)lysine. Acetyl-CoA + Enzyme N6-(dihydrolipoyl)lysine <=> CoA + [Dihydrolipoyllysine-residue acetyltransferase] S-acetyldihydrolipoyllysine (R02569, EC 2.3.1.12). Catalysed by pyruvate dehydrogenase E2 component (dihydrolipoyllysine-residue acetyltransferase): SLA_1774.
  Alternative to steps 1-3: Pyruvate => Acetyl-CoA. Pyruvate + CoA + NAD+ <=> Acetyl-CoA + CO2 + NADH + H+ (R00209, EC 1.2.1.104). Catalysed by pyruvate dehydrogenase E1 component: SLA_1776, SLA_1992; dihydrolipoyl dehydrogenase: SLA_1771, SLA_3757; pyruvate dehydrogenase E2 component (dihydrolipoyllysine-residue acetyltransferase): SLA_1774. Alternatively: 2 Reduced ferredoxin + Acetyl-CoA + CO2 + 2 H+ <=> 2 Oxidized ferredoxin + Pyruvate + CoA (R01196, EC 1.2.7.11). Catalysed by 2-oxoglutarate/2-oxoacid ferredoxin oxidoreductase subunit alpha: SLA_3069, SLA_4469; 2-oxoglutarate/2-oxoacid ferredoxin oxidoreductase subunit beta: SLA_3068, SLA_4468.
4. Enzyme N6-(dihydrolipoyl)lysine <=> Enzyme N6-(lipoyl)lysine. Reaction R07618 (SLA_1771, SLA_3757), as in step 6 of module M00009.

Further reactions:
  Oxaloacetate => Phosphoenolpyruvate. GTP + Oxaloacetate <=> GDP + Phosphoenolpyruvate + CO2 (R00431, EC 4.1.1.32). Catalysed by phosphoenolpyruvate carboxykinase (GTP): SLA_4846.
  Oxaloacetate => Phosphoenolpyruvate. ITP + Oxaloacetate <=> IDP + Phosphoenolpyruvate + CO2 (R00726, EC 4.1.1.32). Catalysed by phosphoenolpyruvate carboxykinase (GTP): SLA_4846.

Modules complete in this genome:
  Citrate cycle, first carbon oxidation, oxaloacetate => 2-oxoglutarate (M00010)
  Citrate cycle, second carbon oxidation, 2-oxoglutarate => oxaloacetate (M00011)
  Gluconeogenesis, oxaloacetate => fructose-6P (M00003)
  Citrate cycle (TCA cycle, Krebs cycle) (M00009)
  Pyruvate oxidation, pyruvate => acetyl-CoA (M00307)
